Pyruvate metabolism in Thielavia terrestris (strain ATCC 38088 / NRRL 8126)
Subsystem of Path2Models BMID000000142304, a genome-scale metabolic model of Thielavia terrestris (strain ATCC 38088 / NRRL 8126). It holds 37 reactions and 40 genes.
The model assigns no subsystems; reactions are grouped by the KEGG pathway of their KEGG reaction, so a group may be only a fragment of its pathway. Arrows are two-way because the pipeline did not curate directions.

reaction | equation | compartment | EC | gene rule | PMID
MNXR35686_i: Succinate:ubiquinone oxidoreductase | succinate(2-) + Ubiquinone ⇌ Ubiquinol + fumarate(2-) | intracellular | 1.3.5.1 | THITE_2121235 or THITE_2122016 or THITE_2169343 or THITE_61645 | -
MNXR2338_i: (S)-malate hydro-lyase (fumarate-forming) | H2O + fumarate(2-) ⇌ (S)-malate | intracellular | 4.2.1.2 | THITE_2111697 | -
MNXR3464_i: (S)-malate:NAD+ oxidoreductase | H(+) + NADH(2-) + oxaloacetate ⇌ NAD(+) + (S)-malate | intracellular | 1.1.1.299, 1.1.1.37, 1.1.1.38 | THITE_2120059 or THITE_66001 | -
MNXR3470_i: (S)-malate:NAD+ oxidoreductase (decarboxylating) | NAD(+) + (S)-malate ⇌ NADH(2-) + CO(2) + pyruvate | intracellular | 1.1.1.38, 1.1.1.39, 1.1.1.40, 4.1.1.3 | THITE_2120596 or THITE_2108695 | -
MNXR59103_i: pyruvate:thiamin diphosphate acetaldehydetransferase (decarboxylating) | H(+) + H(+) + pyruvate + Thiamine diphosphate ⇌ CO(2) + 2-Hydroxyethyl-ThPP | intracellular | 1.2.4.1, 2.2.1.6, 4.1.1.1 | THITE_2116720 or THITE_2112699 or THITE_2119876 or THITE_2116061 or THITE_2171659 or THITE_2116187 or THITE_2116698 | -
MNXR59470_i: R03270 | H(+) + [Dihydrolipoyllysine-residue acetyltransferase] S-acetyldihydrolipoyllysine + Thiamine diphosphate ⇌ 2-Hydroxyethyl-ThPP + Enzyme N6-(lipoyl)lysine | intracellular | 1.2.4.1 | THITE_2112699 or THITE_2119876 or THITE_2116187 or THITE_2116698 or THITE_2116720 | -
MNXR60456_i: enzyme N6-(dihydrolipoyl)lysine:NAD+ oxidoreductase | H(+) + NADH(2-) + Enzyme N6-(lipoyl)lysine ⇌ dihydrolipoylprotein + NAD(+) | intracellular | 1.8.1.4 | THITE_2116698 or THITE_128217 or THITE_2124124 or THITE_2109621 or THITE_2109867 or THITE_2112966 or THITE_2112699 or THITE_2116187 or THITE_2116720 or THITE_2119876 | -
MNXR15075_i: acetyl-CoA:enzyme N6-(dihydrolipoyl)lysine S-acetyltransferase | dihydrolipoylprotein + acetyl-CoA(4-) ⇌ CoA + [Dihydrolipoyllysine-residue acetyltransferase] S-acetyldihydrolipoyllysine | intracellular | 2.3.1.12 | THITE_2116187 or THITE_2112699 or THITE_2116698 or THITE_2116720 or THITE_2119876 | -
MNXR657_i: Acetaldehyde:NAD+ oxidoreductase | H2O + acetaldehyde + NAD(+) ⇌ 2 H(+) + NADH(2-) + acetate | intracellular | 1.17.1.4, 1.2.1.18, 1.2.1.19, 1.2.1.21, 1.2.1.22, 1.2.1.24, 1.2.1.28, 1.2.1.3, 1.2.1.31, 1.2.1.32, 1.2.1.36, 1.2.1.39, 1.2.1.41, 1.2.1.46, 1.2.1.47, 1.2.1.48, 1.2.1.5, 1.2.1.69, 1.2.1.8, 1.5.1.12 | THITE_2123173 | -
MNXR390_i: ATP:acetate phosphotransferase | acetyl phosphate(2-) + ADP ⇌ acetate + ATP | intracellular | 2.7.2.1, 2.7.2.15 | THITE_2113096 | -
MNXR56306_i: ATP:acetate adenylyltransferase | H(+) + acetate + ATP ⇌ diphosphate(3-) + acetyl AMP | intracellular | 6.2.1.1 | THITE_2123958 | -
MNXR56276_i: acetyl adenylate:CoA acetyltransferase | H(+) + AMP + acetyl-CoA(4-) ⇌ CoA + acetyl AMP | intracellular | 6.2.1.1 | THITE_2123958 | -
MNXR8294_i: diphosphate:acetate phosphotransferase | acetyl phosphate(2-) + phosphate ⇌ diphosphate(3-) + acetate | intracellular | 2.7.2.12 | THITE_2113096 | -
MNXR658_i: Acetaldehyde:NADP+ oxidoreductase | H2O + NADP(+) + acetaldehyde ⇌ 2 H(+) + acetate + NADPH | intracellular | 1.2.1.3, 1.2.1.4, 1.2.1.5 | THITE_2123173 | -
MNXR9724_i: Acetate:CoA ligase (ADP-forming) | CoA + acetate + ATP ⇌ acetyl-CoA(4-) + ADP + phosphate | intracellular | 6.2.1.13 | THITE_2123958 | -
MNXR341_i: Acetyl-CoA:acetyl-CoA C-acetyltransferase | CoA + acetoacetyl-CoA(4-) ⇌ 2 acetyl-CoA(4-) | intracellular | 2.3.1.16, 2.3.1.9 | THITE_2115011 or THITE_2156279 | -
MNXR3135_i: acetyl-CoA:3-methyl-2-oxobutanoate C-acetyltransferase (thioester-hydrolysing, carboxymethyl-forming) | H2O + acetyl-CoA(4-) + 3-methyl-2-oxobutanoate ⇌ H(+) + CoA + (2S)-2-isopropylmalate(2-) | intracellular | 2.3.3.13, 4.1.3.12 | THITE_2111629 | -
MNXR2925_i: acetyl-CoA:2-oxoglutarate C-acetyltransferase (thioester-hydrolysing, carboxymethyl forming) | H2O + 2-oxoglutarate + acetyl-CoA(4-) ⇌ H(+) + (2R)-homocitrate + CoA | intracellular | 2.3.3.14, 4.1.3.21 | THITE_2110530 | -
MNXR3388_i: acetyl-CoA:glyoxylate C-acetyltransferase (thioester-hydrolysing, carboxymethyl-forming) | H2O + acetyl-CoA(4-) + glyoxylate ⇌ H(+) + CoA + (S)-malate | intracellular | 2.3.3.9, 4.1.3.2 | THITE_2111691 | -
MNXR3471_i: (S)-Malate:NADP+ oxidoreductase(oxaloacetate-decarboxylating) | CO(2) + pyruvate + NADPH ⇌ NADP(+) + (S)-malate | intracellular | 1.1.1.38, 1.1.1.39, 1.1.1.40, 4.1.1.3 | THITE_2108695 | -
MNXR6946_i: (S)-Lactate:oxaloacetate oxidoreductase | pyruvate + (S)-malate ⇌ (S)-lactate + oxaloacetate | intracellular | 1.1.99.7 | THITE_2051934 or THITE_2106992 or THITE_2115551 | -
MNXR3215_i: (S)-Lactate:NAD+ oxidoreductase | H(+) + NADH(2-) + pyruvate ⇌ (S)-lactate + NAD(+) | intracellular | 1.1.1.27 | THITE_2051934 or THITE_2106992 or THITE_2115551 | -
MNXR3190_i: (S)-Lactate:ferricytochrome-c 2-oxidoreductase | 2 H(+) + pyruvate + 2 ferrocytochrome c ⇌ (S)-lactate + 2 ferricytochrome c | intracellular | 1.1.2.3 | THITE_2106992 or THITE_2115551 or THITE_2051934 | -
MNXR3212_i: (R)-Lactate:NAD+ oxidoreductase | H(+) + NADH(2-) + pyruvate ⇌ (R)-lactate + NAD(+) | intracellular | 1.1.1.28 | THITE_163739 | -
MNXR4383_i: ATP:oxaloacetate carboxy-lyase (transphosphorylating;phosphoenolpyruvate-forming) | CO(2) + ADP + phosphoenolpyruvate ⇌ ATP + oxaloacetate | intracellular | 4.1.1.49 | THITE_2110457 | -
MNXR4112_i: Pyruvate:carbon-dioxide ligase (ADP-forming) | pyruvate + ATP + bicarbonate ⇌ H(+) + oxaloacetate + ADP + phosphate | intracellular | 6.4.1.1 | THITE_2114126 | -
MNXR4381_i: phosphate:oxaloacetate carboxy-lyase (adding phosphate;phosphoenolpyruvate-forming) | H(+) + oxaloacetate + phosphate ⇌ CO(2) + H2O + phosphoenolpyruvate | intracellular | 4.1.1.31 | THITE_2110457 | -
MNXR56605_i: pyruvate:ferredoxin 2-oxidoreductase (CoA-acetylating) | H(+) + CO(2) + reduced ferredoxin + acetyl-CoA(4-) ⇌ CoA + oxidized ferredoxin + pyruvate | intracellular | 1.2.7.-, 1.2.7.1 | THITE_2112699 or THITE_2116187 or THITE_2116698 or THITE_2119876 | -
MNXR4545_i: ATP:pyruvate 2-O-phosphotransferase | pyruvate + ATP ⇌ H(+) + ADP + phosphoenolpyruvate | intracellular | 2.7.1.40 | THITE_2117561 or THITE_126586 or THITE_2050481 | -
MNXR4414_i: ATP:pyruvate,water phosphotransferase | H2O + pyruvate + ATP ⇌ 2 H(+) + AMP + phosphoenolpyruvate + phosphate | intracellular | 2.7.9.2 | THITE_2050481 or THITE_2117561 | -
MNXR15015_i: NTP:pyruvate O2-phosphotransferase | pyruvate + ribonucleoside triphosphate ⇌ ribonucleoside diphosphate + phosphoenolpyruvate | intracellular | 2.7.1.40 | THITE_2117561 or THITE_2050481 | -
MNXR55831_i: GTP:oxaloacetate carboxy-lyase (adding GTP;phosphoenolpyruvate-forming) | H(+) + oxaloacetate + GTP ⇌ CO(2) + GDP(2-) + phosphoenolpyruvate | intracellular | 4.1.1.32 | THITE_2110457 | -
MNXR57656_i: ITP:oxaloacetate carboxy-lyase (adding ITP; phosphoenolpyruvate-forming) | H(+) + CO(2) + phosphoenolpyruvate + IDP ⇌ ITP(3-) + oxaloacetate | intracellular | 4.1.1.32, 4.1.1.49 | THITE_2110457 | -
MNXR3932_i: oxaloacetate carboxy-lyase (pyruvate-forming) | H(+) + oxaloacetate ⇌ CO(2) + pyruvate | intracellular | 1.1.1.38, 1.1.1.40, 4.1.1.-, 4.1.1.3 | THITE_2114126 | -
MNXR4175_i: Acetyl-CoA:formate C-acetyltransferase | CoA + pyruvate ⇌ acetyl-CoA(4-) + formate | intracellular | 1.97.1.4, 2.3.1.54 | THITE_2112699 or THITE_2116187 or THITE_2116698 or THITE_2119876 | -
MNXR358_i: Acetyl-CoA:carbon-dioxide ligase (ADP-forming) | H(+) + malonyl-CoA(5-) + ADP + phosphate ⇌ acetyl-CoA(4-) + ATP + bicarbonate | intracellular | 6.4.1.2 | THITE_2118299 | -
MNXR3231_i: (R)-S-Lactoylglutathione methylglyoxal-lyase (isomerizing) | methylglyoxal + glutathione ⇌ (R)-S-lactoylglutathionate(1-) | intracellular | 4.4.1.5 | THITE_2110382 | -